# Lysine biosynthesis - Lentilactobacillus buchneri subsp. silagei CD034
KEGG pathway lbn00300
Organism: Lentilactobacillus buchneri subsp. silagei CD034 (Prokaryotes > Bacteria > Bacilli > Lentilactobacillus)
Genes are placed on KEGG's reference pathway by orthology. The organism may not use every step.
Class: Metabolism > Amino acid metabolism

[Lysine biosynthesis, acetyl-DAP pathway, aspartate => lysine (module M00525, complete in this genome)]
1) L-Aspartate => 4-Phospho-L-aspartate. ATP + L-Aspartate <=> ADP + 4-Phospho-L-aspartate (R00480, EC 2.7.2.4). Catalysed by aspartate kinase: lysc1 (LBUCD034_2078), lysc3 (LBUCD034_2405).
2) 4-Phospho-L-aspartate => L-Aspartate 4-semialdehyde. L-Aspartate 4-semialdehyde + Orthophosphate + NADP+ <=> 4-Phospho-L-aspartate + NADPH + H+ (R02291, EC 1.2.1.11). Catalysed by aspartate-semialdehyde dehydrogenase: asd (LBUCD034_2071).
3) L-Aspartate 4-semialdehyde => (2S,4S)-4-Hydroxy-2,3,4,5-tetrahydrodipicolinate. L-Aspartate 4-semialdehyde + Pyruvate <=> (2S,4S)-4-Hydroxy-2,3,4,5-tetrahydrodipicolinate + H2O (R10147, EC 4.3.3.7). Catalysed by 4-hydroxy-tetrahydrodipicolinate synthase: dapA (LBUCD034_2074).
4) (2S,4S)-4-Hydroxy-2,3,4,5-tetrahydrodipicolinate => 2,3,4,5-Tetrahydrodipicolinate. 2,3,4,5-Tetrahydrodipicolinate + NAD+ + H2O <=> (2S,4S)-4-Hydroxy-2,3,4,5-tetrahydrodipicolinate + NADH + H+ (R04198, EC 1.17.1.8). Catalysed by 4-hydroxy-tetrahydrodipicolinate reductase: dapB (LBUCD034_2073). Alternatively: 2,3,4,5-Tetrahydrodipicolinate + NADP+ + H2O <=> (2S,4S)-4-Hydroxy-2,3,4,5-tetrahydrodipicolinate + NADPH + H+ (R04199, EC 1.17.1.8). Catalysed by 4-hydroxy-tetrahydrodipicolinate reductase: dapB.
5) 2,3,4,5-Tetrahydrodipicolinate => N-Acetyl-L-2-amino-6-oxopimelate. 2,3,4,5-Tetrahydrodipicolinate + Acetyl-CoA + H2O <=> N-Acetyl-L-2-amino-6-oxopimelate + CoA (R04364, EC 2.3.1.89). Catalysed by tetrahydrodipicolinate N-acetyltransferase: dapD (LBUCD034_2076).
6) N-Acetyl-L-2-amino-6-oxopimelate => N6-Acetyl-LL-2,6-diaminoheptanedioate. N6-Acetyl-LL-2,6-diaminoheptanedioate + 2-Oxoglutarate <=> N-Acetyl-L-2-amino-6-oxopimelate + L-Glutamate (R04467, EC 2.6.1.-). Catalysed by aminotransferase: arat1 (LBUCD034_0209), arat5 (LBUCD034_0325), dapC (LBUCD034_2072).
7) N6-Acetyl-LL-2,6-diaminoheptanedioate <=> LL-2,6-Diaminoheptanedioate. N6-Acetyl-LL-2,6-diaminoheptanedioate + H2O <=> Acetate + LL-2,6-Diaminoheptanedioate (R02733, EC 3.5.1.47). Catalysed by N-acetyldiaminopimelate deacetylase: dape7 (LBUCD034_2075).
8) LL-2,6-Diaminoheptanedioate <=> meso-2,6-Diaminoheptanedioate (R02735, EC 5.1.1.7). Catalysed by diaminopimelate epimerase: dapF (LBUCD034_2079).
9) meso-2,6-Diaminoheptanedioate => L-Lysine. meso-2,6-Diaminoheptanedioate <=> L-Lysine + CO2 (R00451, EC 4.1.1.20). Catalysed by diaminopimelate decarboxylase: lysA (LBUCD034_2077).

[Lysine biosynthesis, succinyl-DAP pathway, aspartate => lysine (module M00016, partly present)]
1) L-Aspartate => 4-Phospho-L-aspartate. Reaction R00480 (lysc1, lysc3), as in step 1 of module M00525.
2) 4-Phospho-L-aspartate => L-Aspartate 4-semialdehyde. Reaction R02291 (asd), as in step 2 of module M00525.
3) L-Aspartate 4-semialdehyde => (2S,4S)-4-Hydroxy-2,3,4,5-tetrahydrodipicolinate. Reaction R10147 (dapA), as in step 3 of module M00525.
4) (2S,4S)-4-Hydroxy-2,3,4,5-tetrahydrodipicolinate => 2,3,4,5-Tetrahydrodipicolinate. Reaction R04198 (dapB), as in step 4 of module M00525. Alternatively: Reaction R04199 (dapB), as in step 4 of module M00525.
5) 2,3,4,5-Tetrahydrodipicolinate => N-Succinyl-2-L-amino-6-oxoheptanedioate. Reaction R04365. No gene is listed for this step.
6) N-Succinyl-2-L-amino-6-oxoheptanedioate <=> N-Succinyl-LL-2,6-diaminoheptanedioate. N-Succinyl-LL-2,6-diaminoheptanedioate + 2-Oxoglutarate <=> N-Succinyl-2-L-amino-6-oxoheptanedioate + L-Glutamate (R04475, EC 2.6.1.17). Catalysed by acetylornithine/N-succinyldiaminopimelate aminotransferase: argD (LBUCD034_1851).
7) N-Succinyl-LL-2,6-diaminoheptanedioate => LL-2,6-Diaminoheptanedioate. N-Succinyl-LL-2,6-diaminoheptanedioate + H2O <=> Succinate + LL-2,6-Diaminoheptanedioate (R02734, EC 3.5.1.18). Catalysed by succinyl-diaminopimelate desuccinylase: dapE2 (LBUCD034_0091), dapE3 (LBUCD034_0218), pepv3 (LBUCD034_1973), dape5 (LBUCD034_2016).
8) LL-2,6-Diaminoheptanedioate <=> meso-2,6-Diaminoheptanedioate. Reaction R02735 (dapF), as in step 8 of module M00525.
9) meso-2,6-Diaminoheptanedioate => L-Lysine. Reaction R00451 (lysA), as in step 9 of module M00525.

[Further reactions]
* 2-Oxoadipate <=> L-2-Aminoadipate. L-2-Aminoadipate + 2-Oxoglutarate <=> 2-Oxoadipate + L-Glutamate (R01939, EC 2.6.1.39). Catalysed by 2-aminoadipate transaminase: LBUCD034_2397.
* meso-2,6-Diaminoheptanedioate => UDP-N-acetylmuramoyl-L-alanyl-gamma-D-glutamyl-meso-2,6-diaminopimelate. ATP + UDP-N-acetylmuramoyl-L-alanyl-D-glutamate + meso-2,6-Diaminoheptanedioate <=> ADP + Orthophosphate + UDP-N-acetylmuramoyl-L-alanyl-gamma-D-glutamyl-meso-2,6-diaminopimelate (R02788, EC 6.3.2.13). Catalysed by UDP-N-acetylmuramoyl-L-alanyl-D-glutamate--2,6-diaminopimelate ligase: mure3 (LBUCD034_1364).
* UDP-N-acetylmuramoyl-L-alanyl-gamma-D-glutamyl-meso-2,6-diaminopimelate => UDP-N-acetylmuramoyl-L-alanyl-D-glutamyl-6-carboxy-L-lysyl-D-alanyl-D-alanine. ATP + UDP-N-acetylmuramoyl-L-alanyl-gamma-D-glutamyl-meso-2,6-diaminopimelate + D-Alanyl-D-alanine <=> ADP + Orthophosphate + UDP-N-acetylmuramoyl-L-alanyl-D-glutamyl-6-carboxy-L-lysyl-D-alanyl-D-alanine (R04617, EC 6.3.2.10). Catalysed by UDP-N-acetylmuramoyl-tripeptide--D-alanyl-D-alanine ligase: murF (LBUCD034_1636).
* L-Homoserine <=> L-Aspartate 4-semialdehyde. L-Homoserine + NAD+ <=> L-Aspartate 4-semialdehyde + NADH + H+ (R01773, EC 1.1.1.3). Catalysed by homoserine dehydrogenase: thrA (LBUCD034_2406).
* L-Homoserine <=> L-Aspartate 4-semialdehyde. L-Homoserine + NADP+ <=> L-Aspartate 4-semialdehyde + NADPH + H+ (R01775, EC 1.1.1.3). Catalysed by homoserine dehydrogenase: thrA.

[Modules complete in this genome]
* Lysine biosynthesis, acetyl-DAP pathway, aspartate => lysine (M00525)
